RNA polymerase - Saccharothrix sp. 6-C
KEGG pathway sacx03020
Organism: Saccharothrix sp. 6-C (Prokaryotes > Bacteria > Actinomycetota > Saccharothrix)
The steps and any description are KEGG's general ones. This genome's genes are matched to them by orthology.
Only part of this genome's gene assignments is listed here.
Class: Genetic Information Processing > Transcription

Genes
IOD16_33580: DNA-directed RNA polymerase subunit alpha [K03040; EC 2.7.7.6]
rpoB (IOD16_33795): DNA-directed RNA polymerase subunit beta [K03043; EC 2.7.7.6]
